One carbon pool by folate - Carnobacterium maltaromaticum
KEGG pathway cml00670
Organism: Carnobacterium maltaromaticum (Prokaryotes > Bacteria > Bacilli > Carnobacterium)
The steps and any description are KEGG's general ones. This genome's genes are matched to them by orthology.
Class: Metabolism > Metabolism of cofactors and vitamins

C1-unit interconversion, prokaryotes (module M00140, complete in this genome)
1) Tetrahydrofolate <=> 5,10-Methylenetetrahydrofolate. 5,10-Methylenetetrahydrofolate + Glycine + H2O <=> Tetrahydrofolate + L-Serine (R00945, EC 2.1.2.1). Catalysed by glycine hydroxymethyltransferase: glyA (BN424_785).
2) 5,10-Methylenetetrahydrofolate <=> 5,10-Methenyltetrahydrofolate. 5,10-Methylenetetrahydrofolate + NADP+ <=> 5,10-Methenyltetrahydrofolate + NADPH (R01220, EC 1.5.1.5). Catalysed by methylenetetrahydrofolate dehydrogenase (NADP+) / methenyltetrahydrofolate cyclohydrolase: folD (BN424_2193).
3) 5,10-Methenyltetrahydrofolate <=> 10-Formyltetrahydrofolate. 5,10-Methenyltetrahydrofolate + H2O <=> 10-Formyltetrahydrofolate + H+ (R01655, EC 3.5.4.9). Catalysed by methylenetetrahydrofolate dehydrogenase (NADP+) / methenyltetrahydrofolate cyclohydrolase: folD.
4) 10-Formyltetrahydrofolate <=> Tetrahydrofolate. Tetrahydrofolate + Formate + ATP <=> ADP + Orthophosphate + 10-Formyltetrahydrofolate (R00943, EC 6.3.4.3). Catalysed by formate--tetrahydrofolate ligase: fhs (BN424_1577).

Further reactions
* L-Methionine => S-Adenosyl-L-methionine. Orthophosphate + Diphosphate + S-Adenosyl-L-methionine <=> ATP + L-Methionine + H2O (R00177, EC 2.5.1.6). Catalysed by S-adenosylmethionine synthetase: metK (BN424_1057).
* 5-Methyltetrahydrofolate <=> Tetrahydrofolate. 5-Methyltetrahydrofolate + L-Homocysteine <=> Tetrahydrofolate + L-Methionine (R00946, EC 2.1.1.13). Catalysed by methionine synthase / methylenetetrahydrofolate reductase (NADH): yitJ (BN424_1092).
* 5,10-Methylenetetrahydrofolate <=> Dihydrofolate. dUMP + 5,10-Methylenetetrahydrofolate <=> Dihydrofolate + dTMP (R02101, EC 2.1.1.45). Catalysed by thymidylate synthase: thyA (BN424_1584).
* Dihydrofolate <=> Tetrahydrofolate. Tetrahydrofolate + NAD+ <=> Dihydrofolate + NADH + H+ (R00936, EC 1.5.1.3). Catalysed by dihydrofolate reductase: folA (BN424_1585).
* Dihydrofolate <=> Tetrahydrofolate. Tetrahydrofolate + NADP+ <=> Dihydrofolate + NADPH + H+ (R00939, EC 1.5.1.3). Catalysed by dihydrofolate reductase: folA.
* 5,10-Methylenetetrahydrofolate => 5-Methyltetrahydrofolate. 5-Methyltetrahydrofolate + NAD+ <=> 5,10-Methylenetetrahydrofolate + NADH + H+ (R07168, EC 1.5.1.54). Catalysed by methionine synthase / methylenetetrahydrofolate reductase (NADH): yitJ.
* Folinic acid => 5,10-Methenyltetrahydrofolate. ATP + Folinic acid + H+ <=> ADP + Orthophosphate + 5,10-Methenyltetrahydrofolate (R02301, EC 6.3.3.2). Catalysed by 5-formyltetrahydrofolate cyclo-ligase: yqgN (BN424_2050).
* 5,10-Methenyltetrahydrofolate => Tetrahydrofolate. 5'-Phosphoribosylglycinamide + 5,10-Methenyltetrahydrofolate + H2O <=> 5'-Phosphoribosyl-N-formylglycinamide + Tetrahydrofolate (R04326, EC 2.1.2.2). Catalysed by phosphoribosylglycinamide formyltransferase 1: purN (BN424_2678).
* 10-Formyltetrahydrofolate <=> Tetrahydrofolate. 10-Formyltetrahydrofolate + 5'-Phosphoribosylglycinamide <=> Tetrahydrofolate + 5'-Phosphoribosyl-N-formylglycinamide (R04325, EC 2.1.2.2). Catalysed by phosphoribosylglycinamide formyltransferase 1: purN.
* 10-Formyltetrahydrofolate <=> Tetrahydrofolate. 10-Formyltetrahydrofolate + 1-(5'-Phosphoribosyl)-5-amino-4-imidazolecarboxamide <=> Tetrahydrofolate + 1-(5'-Phosphoribosyl)-5-formamido-4-imidazolecarboxamide (R04560, EC 2.1.2.3). Catalysed by phosphoribosylaminoimidazolecarboxamide formyltransferase / IMP cyclohydrolase: purH (BN424_2677).
* Folate => Tetrahydrofolate. Tetrahydrofolate + 2 NAD+ <=> Folate + 2 NADH + 2 H+ (R00937, EC 1.5.1.3). Catalysed by dihydrofolate reductase: folA.
* Folate => Tetrahydrofolate. Tetrahydrofolate + 2 NADP+ <=> Folate + 2 NADPH + 2 H+ (R00940, EC 1.5.1.3). Catalysed by dihydrofolate reductase: folA.
* Folate <=> Dihydrofolate. Dihydrofolate + NAD+ <=> Folate + NADH + H+ (R02235, EC 1.5.1.3). Catalysed by dihydrofolate reductase: folA.
* Folate <=> Dihydrofolate. Dihydrofolate + NADP+ <=> Folate + NADPH + H+ (R02236, EC 1.5.1.3). Catalysed by dihydrofolate reductase: folA.

Other genes on the map
* lpdA (BN424_1370): dihydrolipoyl dehydrogenase [K00382; EC 1.8.1.4]
* gcvH (BN424_951): glycine cleavage H-family protein [K02437]

Modules complete in this genome
* C1-unit interconversion, prokaryotes (M00140)
